Path2Models BMID000000142642: Polyketide sugar unit biosynthesis
Organism: Methylocystis sp. (strain SC2)
3 reactions and 5 genes.
The model assigns no subsystems; reactions are grouped by the KEGG pathway of their KEGG reaction, so a group may be only a fragment of its pathway. Arrows are two-way because the pipeline did not curate directions.

1. dTDP-6-deoxy-L-talose:NADP+ 4-oxidoreductase (MNXR19172_i), EC 1.1.1.133, 1.1.1.134
   H(+) + dTDP-4-dehydro-6-deoxy-L-mannose(2-) + NADPH <=> NADP(+) + dTDP-6-deoxy-beta-L-mannose  (intracellular)
   Genes: BN69_2091 or BN69_2504

2. dTDP-4-dehydro-6-deoxy-D-glucose 3,5-epimerase (MNXR20325_i), EC 5.1.3.13
   dTDP-4-dehydro-6-deoxy-L-mannose(2-) <=> dTDP-4-dehydro-6-deoxy-alpha-D-glucose  (intracellular)
   Genes: BN69_1217

3. dTDPglucose 4,6-hydro-lyase (MNXR5009_i), EC 4.2.1.46
   H2O + dTDP-4-dehydro-6-deoxy-alpha-D-glucose <=> dTDP-alpha-D-glucose  (intracellular)
   Genes: BN69_2086 or BN69_3025